Hormone signaling - Guillardia theta
KEGG pathway gtt04081
Organism: Guillardia theta (Eukaryotes > Protists > other Eukaryota > Cryptomonads)
Derived from the reference map by orthology, which does not show that the pathway is active here.
Class: Environmental Information Processing > Signaling molecules and interaction

Interactions and regulation (reference wiring, genes placed by orthology)
  Key: -> activation, -| inhibition, => induced expression, =| repressed expression, --- binding, -+- dissociation, ..> indirect effect, -/- lost interaction, ... state change.
  3',5'-Cyclic AMP -> GUITHDRAFT_118235 [PKA] group (GUITHDRAFT_118235 [PKA], GUITHDRAFT_164805 [PKA], GUITHDRAFT_44039 [PKA], GUITHDRAFT_55340 [PKA])

Genes
  GUITHDRAFT_118235: hypothetical protein [K04345; EC 2.7.11.11]
  GUITHDRAFT_164805: hypothetical protein [K04345; EC 2.7.11.11]
  GUITHDRAFT_44039: hypothetical protein [K04345; EC 2.7.11.11]
  GUITHDRAFT_55340: hypothetical protein [K04345; EC 2.7.11.11]
  GUITHDRAFT_121917: hypothetical protein [K07297]
  GUITHDRAFT_122766: hypothetical protein [K07298; EC 2.7.11.1]
  GUITHDRAFT_41016: hypothetical protein [K07298; EC 2.7.11.1]
